FMN biosynthesis in Pterulicium gracile

Class: Cofactor biosynthesis. Proteins placed by automatic annotation (unreviewed entries).

Other members. Genes: BDV98DRAFT_560397 (A0A5C3QYR0)
